A KEGG organism pathway
Organism: Nereida sp. NH-UV-3 (Prokaryotes > Bacteria > Alphaproteobacteria > Nereida)
Genes are placed on KEGG's reference pathway by orthology. The organism may not use every step.
Only part of this genome's gene assignments is listed here.

Reactions:
* Glycine <=> L-Serine. 5,10-Methylenetetrahydrofolate + Glycine + H2O <=> Tetrahydrofolate + L-Serine (R00945, EC 2.1.2.1). Catalysed by glycine hydroxymethyltransferase: glyA2 (NeNHUV3_10610).

This pathway is Cyanoamino acid metabolism - Nereida sp. NH-UV-3.
KEGG pathway ner00460
Class: Metabolism > Metabolism of other amino acids
